Organism: Colwellia chukchiensis. Proteins placed by automatic annotation (unreviewed entries).

Member: D-alanine--D-alanine ligase (EC 6.3.2.4). Genes: ddl (SAMN05216262_10442, A0A1H7L4D7)
  2 D-alanine + ATP = D-alanyl-D-alanine + ADP + phosphate + H(+) [RHEA:11224]
Member: UDP-N-acetylmuramate dehydrogenase (EC 1.3.1.98). Genes: murB (SAMN05216262_1108, A0A1H7PR81)
  UDP-N-acetyl-alpha-D-muramate + NADP(+) = UDP-N-acetyl-3-O-(1-carboxyvinyl)-alpha-D-glucosamine + NADPH + H(+) [RHEA:12248]
Member: glutamate racemase (EC 5.1.1.3). Genes: murI (SAMN05216262_11711, A0A1H7S3U8)
  L-glutamate = D-glutamate [RHEA:12813]
Member: UDP-N-acetylmuramoyl-L-alanine--D-glutamate ligase (EC 6.3.2.9). Genes: murD (SAMN05216262_10446, A0A1H7L4P7)
  UDP-N-acetyl-alpha-D-muramoyl-L-alanine + D-glutamate + ATP = UDP-N-acetyl-alpha-D-muramoyl-L-alanyl-D-glutamate + ADP + phosphate + H(+) [RHEA:16429]
Member: UDP-N-acetylglucosamine 1-carboxyvinyltransferase (EC 2.5.1.7). Genes: murA (SAMN05216262_104142, A0A1H7LGF5)
  phosphoenolpyruvate + UDP-N-acetyl-alpha-D-glucosamine = UDP-N-acetyl-3-O-(1-carboxyvinyl)-alpha-D-glucosamine + phosphate [RHEA:18681]
Member: UDP-N-acetylmuramate--L-alanine ligase (EC 6.3.2.8). Genes: murC (SAMN05216262_10443, A0A1H7L5D2)
  UDP-N-acetyl-alpha-D-muramate + L-alanine + ATP = UDP-N-acetyl-alpha-D-muramoyl-L-alanine + ADP + phosphate + H(+) [RHEA:23372]
Member: UDP-N-acetylmuramoyl-L-alanyl-D-glutamate--2,6-diaminopimelate ligase (EC 6.3.2.13). Genes: murE (SAMN05216262_10449, A0A1H7L4Y1)
  UDP-N-acetyl-alpha-D-muramoyl-L-alanyl-D-glutamate + meso-2,6-diaminopimelate + ATP = UDP-N-acetyl-alpha-D-muramoyl-L-alanyl-gamma-D-glutamyl-meso-2,6-diaminopimelate + ADP + phosphate + H(+) [RHEA:23676]
Member: peptidoglycan glycosyltransferase (EC 2.4.99.28). Genes: mrdB (SAMN05216262_101382, A0A1H7H6W4), ftsW (SAMN05216262_10445, A0A1H7L6C1), SAMN05216262_10782 (A0A1H7NAB9), SAMN05216262_11030 (A0A1H7PU98)
  [GlcNAc-(1->4)-Mur2Ac(oyl-L-Ala-gamma-D-Glu-L-Lys-D-Ala-D-Ala)](n)-di-trans,octa-cis-undecaprenyl diphosphate + beta-D-GlcNAc-(1->4)-Mur2Ac(oyl-L-Ala-gamma-D-Glu-L-Lys-D-Ala-D-Ala)-di-trans,octa-cis-undecaprenyl diphosphate = [GlcNAc-(1->4)-Mur2Ac(oyl-L-Ala-gamma-D-Glu-L-Lys-D-Ala-D-Ala)](n+1)-di-trans,octa-cis-undecaprenyl diphosphate + di-trans,octa-cis-undecaprenyl diphosphate + H(+) [RHEA:23708]
Member: UDP-N-acetylmuramoyl-tripeptide--D-alanyl-D-alanine ligase (EC 6.3.2.10). Genes: murF (SAMN05216262_10448, A0A1H7L6K7)
  D-alanyl-D-alanine + UDP-N-acetyl-alpha-D-muramoyl-L-alanyl-gamma-D-glutamyl-meso-2,6-diaminopimelate + ATP = UDP-N-acetyl-alpha-D-muramoyl-L-alanyl-gamma-D-glutamyl-meso-2,6-diaminopimeloyl-D-alanyl-D-alanine + ADP + phosphate + H(+) [RHEA:28374]
Member: phospho-N-acetylmuramoyl-pentapeptide-transferase (EC 2.7.8.13). Genes: mraY (SAMN05216262_10447, A0A1H7L5D3)
  UDP-N-acetyl-alpha-D-muramoyl-L-alanyl-gamma-D-glutamyl-meso-2,6-diaminopimeloyl-D-alanyl-D-alanine + di-trans,octa-cis-undecaprenyl phosphate = di-trans,octa-cis-undecaprenyl diphospho-N-acetyl-alpha-D-muramoyl-L-alanyl-D-glutamyl-meso-2,6-diaminopimeloyl-D-alanyl-D-alanine + UMP [RHEA:28386]
Member: undecaprenyldiphospho-muramoylpentapeptide beta-N-acetylglucosaminyltransferase (EC 2.4.1.227). Genes: murG (SAMN05216262_10444, A0A1H7L688)
  di-trans,octa-cis-undecaprenyl diphospho-N-acetyl-alpha-D-muramoyl-L-alanyl-D-glutamyl-meso-2,6-diaminopimeloyl-D-alanyl-D-alanine + UDP-N-acetyl-alpha-D-glucosamine = di-trans,octa-cis-undecaprenyl diphospho-[N-acetyl-alpha-D-glucosaminyl-(1->4)]-N-acetyl-alpha-D-muramoyl-L-alanyl-D-glutamyl-meso-2,6-diaminopimeloyl-D-alanyl-D-alanine + UDP + H(+) [RHEA:31227]
Other members. Genes: murJ (SAMN05216262_10123, A0A1H7FX44), mrdA (SAMN05216262_101381, A0A1H7H367), SAMN05216262_101384 (A0A1H7H3L3), SAMN05216262_102113 (A0A1H7J2C4), ftsI (SAMN05216262_10450, A0A1H7L619)

Pathway: peptidoglycan biosynthesis (cell wall biogenesis) in Colwellia chukchiensis.
